Pathway: Nitrogen metabolism - Streptomyces albus
KEGG pathway sals00910
Organism: Streptomyces albus (Prokaryotes > Bacteria > Actinomycetota > Streptomyces)
The steps and any description are KEGG's general ones. This genome's genes are matched to them by orthology.
Class: Metabolism > Energy metabolism

The biological process of the nitrogen cycle is a complex interplay among different microorganisms catalyzing different reactions, where nitrogen is found in various oxidation states ranging from +5 in nitrate to -3 in ammonia. The core nitrogen cycle involves four reduction pathways and two oxidation pathways. Nitrogen fixation is the process of reducing atmospheric molecular nitrogen to ammonia, a biologically useful reduced form incorporated into amino acids and other vital compounds. The ability of fixing atmospheric nitrogen by the nitrogenase enzyme complex is present in restricted prokaryotes (diazotrophs). The other reduction pathways are assimilatory nitrate reduction and dissimilatory nitrate reduction both for conversion to ammonia, and denitrification. Denitrification is a respiration in which nitrate or nitrite is reduced as a terminal electron acceptor under low oxygen or anoxic conditions, producing gaseous nitrogen compounds (N2, NO and N2O) to the atmosphere. The two oxidation pathways are nitrification and anaerobic ammonium oxidation (anammox). Nitrification is the oxidation of ammonia (NH3) with oxygen into nitrite followed by the oxidation of nitrite into nitrate. The first step is performed by ammonia-oxidizing microorganisms (e.g., Nitrosomonas and Nitrosococcus) and the second step by nitrite-oxidizing microorganisms (e.g., Nitrobacter). Anammox is a biochemical process of oxidizing ammonium (NH4+) into dinitrogen gas (N2) using nitrite as an electron acceptor. It occurs in the anammoxosome, a membrane bound compartment inside the cytoplasm, of anammox bacteria (e.g., Planctomycetes).

[Assimilatory nitrate reduction, nitrate => ammonia (module M00531, partly present)]
Step 1: Nitrate <=> Nitrite. Nitrite + Acceptor + H2O <=> Nitrate + Reduced acceptor (R00798, EC 1.7.99.-). Catalysed by assimilatory nitrate reductase electron transfer subunit: SLNWT_5393; assimilatory nitrate reductase catalytic subunit: SLNWT_5401.
Step 2: Nitrite => Ammonia. Ammonia + 3 NAD+ + 2 H2O <=> Nitrite + 3 NADH + 3 H+ (R00787, EC 1.7.1.15). Catalysed by nitrite reductase (NADH) large subunit: SLNWT_5392; nitrite reductase (NADH) small subunit: SLNWT_5391.

[Further reactions]
* Ammonia => L-Glutamine. ATP + L-Glutamate + Ammonia <=> ADP + Orthophosphate + L-Glutamine (R00253, EC 6.3.1.2). Catalysed by glutamine synthetase: SLNWT_5138, SLNWT_5641, SLNWT_5664, SLNWT_5684, SLNWT_6578.
* L-Glutamate <=> Ammonia. L-Glutamate + NAD+ + H2O <=> 2-Oxoglutarate + Ammonia + NADH + H+ (R00243, EC 1.4.1.2). Catalysed by glutamate dehydrogenase: SLNWT_2539.
* L-Glutamate <=> Ammonia. L-Glutamate + NADP+ + H2O <=> 2-Oxoglutarate + Ammonia + NADPH + H+ (R00248, EC 1.4.1.13, 1.4.1.4). Catalysed by glutamate dehydrogenase (NADP+): SLNWT_0553; glutamate synthase (NADPH) large chain: SLNWT_5867; glutamate synthase (NADPH) small chain: SLNWT_5868, SLNWT_5924.
* L-Glutamine => L-Glutamate. 2 L-Glutamate + NADP+ <=> L-Glutamine + 2-Oxoglutarate + NADPH + H+ (R00114, EC 1.4.1.13). Catalysed by glutamate synthase (NADPH) large chain: SLNWT_5867; glutamate synthase (NADPH) small chain: SLNWT_5868, SLNWT_5924.
* CO2 => HCO3-. HCO3- + H+ <=> CO2 + H2O (R10092, EC 4.2.1.1). Catalysed by carbonic anhydrase: SLNWT_0641, SLNWT_0785, SLNWT_2997, SLNWT_5794, SLNWT_7001.
* 2-Nitropropane => Nitrite. Ethylnitronate + Oxygen + Reduced FMN <=> Acetaldehyde + Nitrite + FMN + H2O (R00025, EC 1.13.12.16). Catalysed by nitronate monooxygenase: SLNWT_5323.
* Nitrile => Ammonia. Nitrile + 2 H2O <=> Carboxylate + Ammonia (R00540, EC 3.5.5.1). Catalysed by nitrilase: SLNWT_4233.

[Other genes on the map]
* SLNWT_2503: putative nitrate extrusion protein [K02575]

[Compounds on the reference map, across all species]
Oxygen; CO2; Ammonia; L-Glutamate; Formate; L-Glutamine; Nitrite; Carbamoyl phosphate; Hydroxylamine; Nitrate; HCO3-; Formamide; Nitric oxide; Nitrogen; Nitrile; Nitrous oxide; Cyanate; Carbamate; Hydrazine; Nitroalkane

[Related pathways]
* Arginine biosynthesis; Alanine, aspartate and glutamate metabolism; Cyanoamino acid metabolism; Glyoxylate and dicarboxylate metabolism; Methane metabolism; Other carbon fixation pathways
